Pathway: Glyoxylate and dicarboxylate metabolism - Pseudorca crassidens (false killer whale)
KEGG pathway pcrs00630
Organism: Pseudorca crassidens (false killer whale)
The steps and any description are KEGG's general ones. This genome's genes are matched to them by orthology.
Only part of this genome's gene assignments is listed here.
Class: Metabolism > Carbohydrate metabolism

## Reactions
Acetyl-CoA => Acetoacetyl-CoA. 2 Acetyl-CoA <=> CoA + Acetoacetyl-CoA (R00238, EC 2.3.1.9). Catalysed by acetyl-CoA C-acetyltransferase: ACAT1 (137230832).
Propanoyl-CoA => (S)-Methylmalonyl-CoA. ATP + Propanoyl-CoA + HCO3- <=> ADP + Orthophosphate + (S)-Methylmalonyl-CoA (R01859, EC 6.4.1.3). Catalysed by propionyl-CoA carboxylase beta subunit: PCCB (137224796).
(R)-Methylmalonyl-CoA <=> Succinyl-CoA (R00833, EC 5.4.99.2). Catalysed by methylmalonyl-CoA mutase: MMUT (137231896).
Glyoxylate + L-Glutamate => 2-Oxoglutarate + Glycine. Glycine + 2-Oxoglutarate <=> Glyoxylate + L-Glutamate (R00372, EC 2.6.1.44). Catalysed by alanine-glyoxylate transaminase / serine-glyoxylate transaminase / serine-pyruvate transaminase: AGXT (137226011).
Glyoxylate => Glycine. L-Alanine + Glyoxylate <=> Pyruvate + Glycine (R00369, EC 2.6.1.44). Catalysed by alanine-glyoxylate transaminase / serine-glyoxylate transaminase / serine-pyruvate transaminase: AGXT.
L-Serine + Glyoxylate <=> Hydroxypyruvate + Glycine (R00588, EC 2.6.1.45). Catalysed by alanine-glyoxylate transaminase / serine-glyoxylate transaminase / serine-pyruvate transaminase: AGXT.
Hydroxypyruvate => D-Glycerate. D-Glycerate + NAD+ <=> Hydroxypyruvate + NADH + H+ (R01388, EC 1.1.1.81). Catalysed by glyoxylate/hydroxypyruvate reductase: GRHPR (137227683).
Hydroxypyruvate => D-Glycerate. D-Glycerate + NADP+ <=> Hydroxypyruvate + NADPH + H+ (R01392, EC 1.1.1.79, 1.1.1.81). Catalysed by glyoxylate/hydroxypyruvate reductase: GRHPR.
Glycine => Ammonia. Glycine + Tetrahydrofolate + NAD+ <=> 5,10-Methylenetetrahydrofolate + Ammonia + CO2 + NADH + H+ (R01221, EC 1.4.1.27). Catalysed by dihydrolipoyl dehydrogenase: DLD (137228869); glycine cleavage system T protein (aminomethyltransferase): AMT (137232438).
Citrate <=> cis-Aconitate. Citrate <=> cis-Aconitate + H2O (R01325, EC 4.2.1.3). Catalysed by aconitate hydratase: ACO2 (137202524), ACO1 (137227923).
cis-Aconitate <=> Isocitrate. Isocitrate <=> cis-Aconitate + H2O (R01900, EC 4.2.1.3). Catalysed by aconitate hydratase: ACO2, ACO1.
(S)-Malate <=> Oxaloacetate. (S)-Malate + NAD+ <=> Oxaloacetate + NADH + H+ (R00342, EC 1.1.1.37). Catalysed by malate dehydrogenase: MDH2 (137206786).
Glycolate <=> Glyoxylate. Glycolate + NADP+ <=> Glyoxylate + NADPH + H+ (R00465, EC 1.1.1.79). Catalysed by glyoxylate/hydroxypyruvate reductase: GRHPR.
Acetate => Acetyl-CoA. ATP + Acetate + CoA <=> AMP + Diphosphate + Acetyl-CoA (R00235, EC 6.2.1.1). Catalysed by acetyl-CoA synthetase: ACSS1 (137207491), ACSS2 (137207738).
